One subsystem of AGORA2 Yersinia pseudotuberculosis IP 31758, a genome-scale metabolic model of Yersinia pseudotuberculosis IP 31758, version 2.01: 21 reactions and 22 genes.

reaction | equation | compartment | EC | gene rule | PMID
Amylomaltase (maltotriose) | Maltose + maltotriose => D-glucose + Maltotetraose | cytosol | 2.4.1.25 | YPSIP31758_RS21400 | -
beta-glucosidase (methyl-alpha-D-glucoside) | Water + alpha-Methyl-D-glucoside <=> D-glucose + methanol | cytosol | 3.2.1.21 | WP_012104454.1 or YPSIP31758_RS16295 or YPSIP31758_RS04015 | -
beta-glucosidase | Water + beta-Methylglucoside <=> D-glucose + methanol | cytosol | 3.2.1.21 | YPSIP31758_RS04015 or YPSIP31758_RS16295 or WP_012104454.1 | -
Sucrose:sucrose 1F-beta-D-fructosyltransferase | 2 Sucrose <=> 1F-beta-D-Fructosylsucrose + D-glucose | cytosol | - | pncB [WP_002228013.1] or YPSIP31758_RS14110 | -
Amylomaltase (maltotetraose) | Maltose + Maltotetraose => D-glucose + maltopentaose | cytosol | 2.4.1.25 | YPSIP31758_RS21400 | -
Amylomaltase (maltopentaose) | Maltose + maltopentaose => D-glucose + Maltohexaose | cytosol | 2.4.1.25 | YPSIP31758_RS21400 | -
Amylomaltase (maltohexaose) | Maltose + Maltohexaose => D-glucose + maltoheptaose | cytosol | 2.4.1.25 | YPSIP31758_RS21400 | -
Maltodextrin phosphorylase (maltoheptaose) | maltoheptaose + hydrogenphosphate <=> D-Glucose 1-phosphate + Maltohexaose | cytosol | 2.4.1.1 | WP_012105894.1 or YPSIP31758_RS21405 | -
3 phospho D glyceroyl phosphate alpha D glucose 1 phosphate 6 phosphotransferase | 3-Phospho-D-glyceroyl phosphate + D-Glucose 1-phosphate => 3-Phospho-D-glycerate + Alpha-D-Glucose 1,6-bisphosphate | cytosol | - | YPSIP31758_RS01740 | -
Glucose-1-phosphate cytidylyltransferase (EC 2.7.7.33) | CTP + D-Glucose 1-phosphate + proton <=> CDPglucose + Diphosphate | cytosol | 2.7.7.33 | WP_002208597.1 or YPSIP31758_RS16605 | -
D Glucose 1 phosphate D glucose 1 phosphate 6 phosphotransferase irreversible | 2 D-Glucose 1-phosphate + proton => Alpha-D-Glucose 1,6-bisphosphate + D-glucose | cytosol | - | kdgK [WP_002209549.1] | -
Maltodextrin phosphorylase (maltopentaose) | maltopentaose + hydrogenphosphate <=> D-Glucose 1-phosphate + Maltotetraose | cytosol | 2.4.1.1 | WP_012105894.1 or YPSIP31758_RS21405 | -
Maltodextrin phosphorylase (maltohexaose) | Maltohexaose + hydrogenphosphate <=> D-Glucose 1-phosphate + maltopentaose | cytosol | 2.4.1.1 | YPSIP31758_RS21405 or WP_012105894.1 | -
1,4-beta-D-Glucan glucohydrolase | cellobiose + Water => 2 D-glucose | cytosol | 3.2.1.21 | YPSIP31758_RS04015 or YPSIP31758_RS16295 or WP_012104454.1 | -
beta-glucoside kinase, cellobiose kinase | ATP + cellobiose => 6-Phospho-beta-D-glucosyl-(1,4)-D-glucose + ADP + proton | cytosol | - | YPSIP31758_RS09300 or thiK [WP_002213090.1] | -
glycogen synthase (ADPGlc) | ADP alpha-D-glucoside(2-) => ADP + Glycogen + proton | cytosol | 2.4.1.21 | YPSIP31758_RS21455 | -
glycogen phosphorylase | Glycogen + hydrogenphosphate => D-Glucose 1-phosphate | cytosol | - | (YPSIP31758_RS21405 or WP_012105894.1) or (WP_012105897.1 or YPSIP31758_RS21450) | -
Alpha-Glucosidase | Water + Maltose => 2 D-glucose | cytosol | 3.2.1.20 | (WP_012104697.1 or YPSIP31758_RS05955) or YPSIP31758_RS17005 | -
maltose-6-phosphate hydrolase | Water + Maltose 6-phosphate => D-Glucose 6-phosphate + D-glucose | cytosol | 3.2.1.122 | - | -
trehalose-6-phosphate hydrolase | Water + alpha,alpha-Trehalose 6-phosphate => D-Glucose 6-phosphate + D-glucose | cytosol | 3.2.1.93 | YPSIP31758_RS03485 | -
UDPglucose Pyrophosphohydrolase | Water + UDPglucose => D-Glucose 1-phosphate + 2 proton + UMP | cytosol | 3.6.1.45, 3.6.1.8, 3.6.1.9 | YPSIP31758_RS16505 | -

Subsystem: Starch and sucrose metabolism